Thiamine diphosphate biosynthesis in Punica granatum

Class: Cofactor biosynthesis. Proteins placed by automatic annotation (unreviewed entries).

Sub-pathway: 4-methyl-5-(2-phosphoethyl)-thiazole from 5-(2-hydroxyethyl)-4-methylthiazole
Step 1 of 1: hydroxyethylthiazole kinase (EC 2.7.1.50). Genes: LOC116215462 (A0A218WNB6), CRG98_033083 (A0A2I0ISW9)
  5-(2-hydroxyethyl)-4-methylthiazole + ATP = 4-methyl-5-(2-phosphooxyethyl)-thiazole + ADP + H(+) [RHEA:24212]

Sub-pathway: thiamine diphosphate from thiamine
Step 1 of 1: thiamine diphosphokinase (EC 2.7.6.2). Genes: LOC116210031 (A0A218X0J4)
  thiamine + ATP = thiamine diphosphate + AMP + H(+) [RHEA:11576]

Sub-pathway: thiamine phosphate from 4-amino-2-methyl-5-diphosphomethylpyrimidine and 4-methyl-5-(2-phosphoethyl)-thiazole
Step 1 of 1: thiamine phosphate synthase (EC 2.5.1.3). Genes: LOC116188854 (A0A6P8BV44)
  4-methyl-5-(2-phosphooxyethyl)-thiazole + 4-amino-2-methyl-5-(diphosphooxymethyl)pyrimidine + H(+) = thiamine phosphate + diphosphate [RHEA:22328]
  2-[(2R,5Z)-2-carboxy-4-methylthiazol-5(2H)-ylidene]ethyl phosphate + 4-amino-2-methyl-5-(diphosphooxymethyl)pyrimidine + 2 H(+) = thiamine phosphate + CO2 + diphosphate [RHEA:47844]
  2-(2-carboxy-4-methylthiazol-5-yl)ethyl phosphate + 4-amino-2-methyl-5-(diphosphooxymethyl)pyrimidine + 2 H(+) = thiamine phosphate + CO2 + diphosphate [RHEA:47848]
Step 1 of 1: thiamine phosphate synthase (EC 2.5.1.3); hydroxymethylpyrimidine kinase (EC 2.7.1.49). Genes: LOC116205778 (A0A218XJK9), CRG98_004626 (A0A2I0L2B4)
  2-(2-carboxy-4-methylthiazol-5-yl)ethyl phosphate + 4-amino-2-methyl-5-(diphosphooxymethyl)pyrimidine + 2 H(+) = thiamine phosphate + CO2 + diphosphate [RHEA:47848]
  2-[(2R,5Z)-2-carboxy-4-methylthiazol-5(2H)-ylidene]ethyl phosphate + 4-amino-2-methyl-5-(diphosphooxymethyl)pyrimidine + 2 H(+) = thiamine phosphate + CO2 + diphosphate [RHEA:47844]
  4-methyl-5-(2-phosphooxyethyl)-thiazole + 4-amino-2-methyl-5-(diphosphooxymethyl)pyrimidine + H(+) = thiamine phosphate + diphosphate [RHEA:22328]
  4-amino-5-hydroxymethyl-2-methylpyrimidine + ATP = 4-amino-2-methyl-5-(phosphooxymethyl)pyrimidine + ADP + H(+) [RHEA:23096]
